A KEGG organism pathway
Organism: Lawsonia intracellularis N343 (Prokaryotes > Bacteria > Thermodesulfobacteriota > Lawsonia)
The steps and any description are KEGG's general ones. This genome's genes are matched to them by orthology.

[Genes]
  dnaE (LAW_00265): DNA polymerase III, alpha subunit [K02337; EC 2.7.7.7]
  dnaX (LAW_00946): DNA polymerase III, subunits gamma and tau [K02343; EC 2.7.7.7]
  LAW_00009: DNA polymerase III subunit delta' [K02341; EC 2.7.7.7]
  LAW_00150: DNA polymerase III subunit delta [K02340; EC 2.7.7.7]
  dnaN (LAW_00813): DNA polymerase III, beta subunit [K02338; EC 2.7.7.7]
  recQ (LAW_00368): replicative DNA helicase [K02314; EC 5.6.2.3]
  LAW_30079: replicative DNA helicase [K02314; EC 5.6.2.3]
  dnaG (LAW_00533): DNA primase [K02316; EC 2.7.7.101]
  LAW_00506: single-stranded DNA-binding protein [K03111]
  rnhA (LAW_00782): ribonuclease H [K03469; EC 3.1.26.4]
  LAW_00227: ribonuclease HII [K03470; EC 3.1.26.4]
  lig (LAW_00250): NAD-dependent DNA ligase [K01972; EC 6.5.1.2]

Name of this pathway: DNA replication - Lawsonia intracellularis N343
KEGG pathway lir03030
Class: Genetic Information Processing > Replication and repair
